Glycolysis in Streptococcus anginosus subsp. whileyi CCUG 39159

Class: Carbohydrate degradation. Proteins placed by automatic annotation (unreviewed entries).

Sub-pathway: D-glyceraldehyde 3-phosphate and glycerone phosphate from D-glucose
Step 2 of 4: glucose-6-phosphate isomerase (EC 5.3.1.9). Genes: pgi (HMPREF1043_1968, I0SD92)
  alpha-D-glucose 6-phosphate = beta-D-fructose 6-phosphate [RHEA:11816]
Step 3 of 4: 6-phosphofructokinase (EC 2.7.1.11). Genes: pfkA (HMPREF1043_1912, I0S9R6)
  beta-D-fructose 6-phosphate + ATP = beta-D-fructose 1,6-bisphosphate + ADP + H(+) [RHEA:16109]

Sub-pathway: D-glyceraldehyde 3-phosphate from glycerone phosphate
Step 1 of 1: triose-phosphate isomerase (EC 5.3.1.1). Genes: tpiA (HMPREF1043_0534, I0S844), tpiA (HMPREF1043_1407, I0SDY2)
  D-glyceraldehyde 3-phosphate = dihydroxyacetone phosphate [RHEA:18585]

Sub-pathway: pyruvate from D-glyceraldehyde 3-phosphate
Step 2 of 5: phosphoglycerate kinase (EC 2.7.2.3). Genes: pgk (HMPREF1043_2271, I0SLI9)
  (2R)-3-phosphoglycerate + ATP = (2R)-3-phospho-glyceroyl phosphate + ADP [RHEA:14801]
Step 3 of 5: phosphoglycerate mutase (2,3-diphosphoglycerate-dependent) (EC 5.4.2.11); phosphoglycerate mutase (2,3-diphosphoglycerate-independent) (EC 5.4.2.12). Genes: gpmA (HMPREF1043_1303, I0SE45)
  (2R)-2-phosphoglycerate = (2R)-3-phosphoglycerate [RHEA:15901]
Step 4 of 5: phosphopyruvate hydratase (EC 4.2.1.11). Genes: eno (HMPREF1043_1065, I0SCS7)
  (2R)-2-phosphoglycerate = phosphoenolpyruvate + H2O [RHEA:10164]
Step 5 of 5: pyruvate kinase (EC 2.7.1.40). Genes: pyk (HMPREF1043_1913, I0S9P8)
  pyruvate + ATP = phosphoenolpyruvate + ADP + H(+) [RHEA:18157]
